Regulon: RrC591_p9 targets (part 2 of 3)
Species: Raphanus raphanistrum
Database: PlantRegMap
Method: promoter scan with the factor's binding motif, no further support

Genes with the motif in their promoter, continued:
RrC681_p3, RrC45519_p1, RrC1602_p4, RrC7048_p1, RrC2770_p2, RrC2906_p4, RrC991_p2, RrC611_p6, RrC18701_p1, RrC1706_p1, RrC120_p7, RrC9331_p1, RrC14731_p1, RrC7303_p1, RrC438_p5, RrC18597_p1, RrC1195_p1, RrC21383_p1, RrC223_p1, RrC1519_p1, RrC308_p3, RrC418_p1, RrC38_p14, RrC10585_p1, RrC53_p3,
RrC331_p5, RrC83_p6, RrC6612_p5, RrC2161_p2, RrC3898_p2, RrC11618_p1, RrC4447_p2, RrC964_p1, RrC1376_p2, RrC46293_p1, RrC809_p4, RrC25365_p1, RrC12401_p1, RrC5283_p1, RrC943_p4, RrC321_p6, RrC14711_p1, RrC41_p9, RrC18429_p1, RrC14207_p1, RrC3284_p5, RrC1590_p1, RrC174_p7, RrC2204_p2, RrC9233_p4,
RrC21195_p1, RrC7680_p1, RrC1570_p1, RrC13_p6, RrC33973_p1, RrC889_p2, RrC1206_p2, RrC5662_p1, RrC629_p9, RrC1345_p2, RrC3758_p2, RrC341_p3, RrC4286_p2, RrC121_p12, RrC106_p4, RrC11_p12, RrC4885_p3, RrC10185_p2, RrC6078_p1, RrC7857_p1, RrC348_p5, RrC5138_p3, RrC8517_p1, RrC21254_p1, RrC6322_p1,
RrC4081_p2, RrC10213_p2, RrC3450_p2, RrC17444_p1, RrC10391_p2, RrC13074_p2, RrC816_p2, RrC11452_p2, RrC2430_p2, RrC29948_p1, RrC18805_p1, RrC5936_p1, RrC6185_p1, RrC37188_p1, RrC38805_p1, RrC25227_p1, RrC1678_p3, RrC2950_p5, RrC3945_p3, RrC6831_p4, RrC6770_p1, RrC4313_p1, RrC2133_p1, RrC45_p14, RrC6379_p2,
RrC20507_p1, RrC9219_p1, RrC15937_p1, RrC781_p2, RrC5341_p3, RrC836_p7, RrC6076_p2, RrC13253_p1, RrC7317_p2, RrC647_p7, RrC4676_p4, RrC11413_p2, RrC1359_p2, RrC12460_p1, RrC4336_p1, RrC292_p10, RrC17203_p1, RrC6586_p1, RrC6723_p1, RrC4741_p3, RrC17048_p1, RrC11383_p1, RrC5931_p2, RrC7037_p2, RrC11757_p1,
RrC199_p5, RrC2870_p1, RrC11248_p1, RrC349_p5, RrC913_p1, RrC1284_p9, RrC1976_p2, RrC557_p1, RrC2688_p1, RrC5520_p3, RrC4812_p2, RrC2671_p4, RrC9695_p3, RrC4353_p1, RrC29_p12, RrC5839_p1, RrC2108_p5, RrC5642_p3, RrC17727_p1, RrC11580_p1, RrC33959_p1, RrC190_p2, RrC4869_p2, RrC2395_p4, RrC2615_p3,
RrC13091_p1, RrC9622_p2, RrC2237_p1, RrC2031_p2, RrC35638_p1, RrC12404_p1, RrC1308_p7, RrC16_p14, RrC1806_p2, RrC912_p3, RrC1922_p4, RrC12333_p2, RrC3799_p2, RrC467_p4, RrC1019_p4, RrC7808_p2, RrC16779_p1, RrC10700_p2, RrC1401_p4, RrC3754_p1, RrC1026_p4, RrC5965_p1, RrC7603_p1, RrC9687_p1, RrC92_p4,
RrC8943_p2, RrC2504_p2, RrC1758_p8, RrC3770_p1, RrC7114_p2, RrC27313_p1, RrC925_p1, RrC15_p6, RrC556_p5, RrC10100_p1, RrC98_p8, RrC10998_p3, RrC1777_p4, RrC8481_p1, RrC1832_p5, RrC5281_p1, RrC1476_p6, RrC11311_p2, RrC16915_p1, RrC2215_p3, RrC4882_p1, RrC955_p2, RrC2707_p1, RrC16517_p1, RrC1594_p3,
RrC183_p6, RrC6237_p1, RrC157_p1, RrC630_p7, RrC806_p5, RrC2920_p1, RrC1755_p1, RrC4780_p1, RrC1739_p5, RrC2945_p2, RrC437_p1, RrC29559_p1, RrC6028_p1, RrC13667_p1, RrC295_p8, RrC5303_p2, RrC5306_p2, RrC9635_p1, RrC2856_p5, RrC17108_p1, RrC1241_p2, RrC10883_p2, RrC1768_p3, RrC23_p4, RrC1323_p1,
RrC46174_p1, RrC8630_p1, RrC4433_p3, RrC15041_p1, RrC2556_p2, RrC272_p6, RrC1800_p2, RrC2738_p1, RrC943_p6, RrC3979_p2, RrC8981_p1, RrC15623_p1, RrC106_p2, RrC24686_p1, RrC546_p1, RrC3258_p2, RrC7604_p3, RrC1522_p1, RrC7185_p1, RrC57671_p1, RrC41192_p1, RrC5254_p3, RrC12783_p1, RrC49599_p1, RrC2797_p5,
RrC6330_p1, RrC17519_p3, RrC13761_p1, RrC916_p4, RrC5361_p3, RrC1328_p6, RrC4304_p3, RrC21647_p1, RrC8602_p1, RrC1099_p3, RrC5154_p1, RrC2438_p2, RrC4692_p1, RrC807_p3, RrC27748_p1, RrC6480_p2, RrC7137_p1, RrC17_p10, RrC12488_p1, RrC12960_p1, RrC16243_p1, RrC11715_p2, RrC13472_p2, RrC7146_p1, RrC1159_p1,
RrC5535_p1, RrC2222_p3, RrC4382_p1, RrC27608_p1, RrC178_p4, RrC23550_p1, RrC11645_p1, RrC499_p8, RrC5517_p2, RrC508_p3, RrC315_p5, RrC8252_p1, RrC1895_p1, RrC30516_p1, RrC3361_p1, RrC115_p6, RrC3067_p2, RrC583_p2, RrC1362_p5, RrC24904_p1, RrC164_p7, RrC17138_p2, RrC19212_p2, RrC10456_p1, RrC17_p14,
RrC12223_p1, RrC21948_p1, RrC364_p3, RrC3414_p1, RrC5809_p2, RrC7103_p1, RrC2364_p2, RrC6051_p4, RrC2189_p4, RrC18312_p2, RrC25_p1, RrC528_p3, RrC6064_p2, RrC3822_p1, RrC41910_p1, RrC2701_p4, RrC11221_p1, RrC6494_p2, RrC513_p4, RrC968_p7, RrC2075_p3, RrC6180_p4, RrC21263_p1, RrC663_p3, RrC22126_p1,
RrC8815_p1, RrC5980_p1, RrC10108_p3, RrC2796_p4, RrC17602_p1, RrC3926_p1, RrC8231_p1, RrC30304_p1, RrC3865_p1, RrC23_p13, RrC1495_p3, RrC22009_p1, RrC347_p3, RrC18425_p2, RrC18846_p2, RrC684_p5, RrC5091_p3, RrC4805_p1, RrC5804_p3, RrC552_p6, RrC7622_p3, RrC6201_p1, RrC991_p3, RrC6855_p3, RrC62_p9,
RrC455_p9, RrC616_p4, RrC11268_p1, RrC3998_p3, RrC1970_p3, RrC1044_p1, RrC5508_p1, RrC17834_p1, RrC17234_p1, RrC10108_p1, RrC18743_p1, RrC7996_p1, RrC5892_p3, RrC1605_p3, RrC161_p5, RrC8736_p1, RrC4549_p3, RrC1755_p5, RrC98_p13, RrC15149_p1, RrC5201_p1, RrC4356_p5, RrC1193_p2, RrC6887_p1, RrC16566_p1,
RrC15742_p1, RrC7827_p2, RrC6667_p3, RrC199_p15, RrC25792_p1, RrC2304_p1, RrC3449_p3, RrC8765_p2, RrC17_p16, RrC10941_p1, RrC7266_p1, RrC19732_p1, RrC859_p3, RrC21476_p1, RrC2095_p5, RrC8278_p1, RrC6315_p1, RrC2705_p2, RrC1171_p1, RrC1355_p4, RrC933_p8, RrC1406_p2, RrC279_p6, RrC559_p7, RrC9973_p1,
RrC2673_p2, RrC9368_p2, RrC495_p5, RrC560_p4, RrC17600_p1, RrC6737_p3, RrC19_p6, RrC2041_p7, RrC16497_p1, RrC3959_p4, RrC21319_p1, RrC4673_p1, RrC1074_p1, RrC28704_p1, RrC4182_p1, RrC14882_p2, RrC12102_p1, RrC6142_p4, RrC27727_p1, RrC2603_p3, RrC2729_p3, RrC7963_p2, RrC144_p5, RrC13854_p1, RrC11993_p2,
RrC12086_p1, RrC8075_p2, RrC6395_p1, RrC2030_p6, RrC918_p7, RrC27658_p1, RrC1113_p6, RrC353_p7, RrC421_p12, RrC4905_p2, RrC1300_p1, RrC2190_p4, RrC5725_p1, RrC5338_p2, RrC86_p14, RrC4470_p6, RrC3203_p2, RrC2942_p2, RrC14659_p1, RrC811_p5, RrC294_p1, RrC22486_p1, RrC2174_p2, RrC842_p10, RrC12112_p1,
RrC1698_p4, RrC258_p3, RrC250_p4, RrC1563_p3, RrC305_p2, RrC908_p6, RrC1508_p4, RrC11958_p1, RrC1271_p4, RrC1902_p4, RrC6292_p1, RrC538_p4, RrC7849_p1, RrC14624_p1, RrC174_p11, RrC13894_p1, RrC1778_p1, RrC1163_p5, RrC1828_p3, RrC2412_p3, RrC29351_p1, RrC20109_p2, RrC2935_p3, RrC933_p4, RrC2576_p4,
RrC6770_p2, RrC17019_p1, RrC53544_p1, RrC19433_p1, RrC600_p7, RrC457_p4, RrC1020_p1, RrC4226_p2, RrC53970_p1, RrC28651_p1, RrC7663_p1, RrC7312_p1, RrC295_p5, RrC10164_p1, RrC7628_p1, RrC17619_p1, RrC283_p9, RrC14987_p2, RrC40223_p1, RrC250_p6, RrC86_p5, RrC8414_p3, RrC13155_p1, RrC17922_p1, RrC18900_p1,
RrC3601_p1, RrC6184_p3, RrC6610_p1, RrC945_p3, RrC842_p8, RrC2964_p3, RrC4988_p2, RrC13554_p1, RrC1719_p4, RrC2972_p4, RrC208_p5, RrC637_p3, RrC15309_p2, RrC3601_p5, RrC3106_p1, RrC7531_p3, RrC1647_p2, RrC10982_p1, RrC936_p1, RrC9916_p2, RrC723_p6, RrC16461_p1, RrC218_p3, RrC2965_p2, RrC1508_p3,
RrC622_p4, RrC5349_p1, RrC23906_p1, RrC3443_p1, RrC1375_p3, RrC11379_p1, RrC9429_p2, RrC550_p2, RrC89_p8, RrC138_p2, RrC13_p1, RrC3679_p3, RrC1085_p4, RrC931_p4, RrC16792_p2, RrC780_p6, RrC26483_p1, RrC568_p6, RrC3475_p5, RrC4025_p2, RrC300_p6, RrC2452_p4, RrC5501_p1, RrC2592_p1, RrC7981_p1,
RrC233_p2, RrC11958_p2, RrC23220_p1, RrC5163_p2, RrC3239_p2, RrC10720_p1, RrC633_p5, RrC173_p2, RrC739_p4, RrC7901_p1, RrC12367_p1, RrC1824_p2, RrC3457_p2, RrC174_p6, RrC243_p1, RrC2356_p2, RrC8815_p2, RrC1922_p3, RrC795_p7, RrC3101_p3, RrC8786_p2, RrC1283_p1, RrC2822_p3, RrC37620_p1, RrC15916_p1,
RrC657_p1, RrC8527_p2, RrC7580_p1, RrC1427_p3, RrC9405_p1, RrC541_p7, RrC3056_p1, RrC530_p1, RrC5098_p1, RrC308_p7, RrC3643_p1, RrC15001_p1, RrC1582_p1, RrC949_p1, RrC17_p9, RrC332_p5, RrC768_p3, RrC22202_p1, RrC1787_p4, RrC1822_p3, RrC16356_p1, RrC30642_p1, RrC15235_p1, RrC896_p1, RrC3568_p3,
RrC23120_p1, RrC19434_p1, RrC390_p6, RrC2090_p1, RrC12004_p1, RrC253_p1, RrC2110_p3, RrC3937_p1, RrC3540_p4, RrC3228_p2, RrC5927_p3, RrC1014_p4, RrC3356_p3, RrC14523_p1, RrC14534_p1, RrC2479_p2, RrC5520_p1, RrC16808_p1, RrC339_p9, RrC6288_p2, RrC155_p2, RrC8351_p3, RrC15317_p1, RrC964_p5, RrC3097_p4,
RrC11700_p2, RrC15176_p1, RrC233_p4, RrC10438_p2, RrC18821_p1, RrC3852_p2, RrC13267_p1, RrC8908_p1, RrC25279_p1, RrC5400_p3, RrC1621_p5, RrC9051_p1, RrC3747_p1, RrC93_p2, RrC1339_p1, RrC6545_p1, RrC9847_p2, RrC864_p5, RrC1954_p8, RrC14377_p1, RrC36415_p1, RrC25931_p1, RrC15946_p2, RrC21753_p1, RrC1459_p3,
RrC4096_p1, RrC6323_p1, RrC2096_p4, RrC127_p3, RrC9293_p1, RrC3178_p2, RrC2146_p4, RrC735_p5, RrC13619_p1, RrC1192_p4, RrC11043_p2, RrC1656_p1, RrC4400_p1, RrC286_p8, RrC25204_p1, RrC10394_p1, RrC17697_p1, RrC14827_p2, RrC18998_p1, RrC6107_p3, RrC455_p5, RrC4193_p1, RrC726_p1, RrC4505_p2, RrC8129_p2,
RrC950_p1, RrC1117_p1, RrC4346_p1, RrC13891_p1, RrC2150_p1, RrC16086_p1, RrC9759_p3, RrC3343_p3, RrC2751_p1, RrC10864_p2, RrC1822_p2, RrC10791_p1, RrC6146_p3, RrC15673_p1, RrC6597_p1, RrC20115_p2, RrC10803_p1, RrC25755_p1, RrC11800_p1, RrC36247_p1, RrC31360_p1, RrC9359_p1, RrC7661_p2, RrC689_p6, RrC6932_p1,
RrC8820_p2, RrC10857_p1, RrC390_p8, RrC30397_p1, RrC3171_p2, RrC22251_p1, RrC715_p3, RrC21008_p1, RrC1371_p3, RrC3176_p1, RrC8295_p1, RrC2591_p2, RrC4350_p2, RrC307_p8, RrC414_p9, RrC24254_p2, RrC8503_p1, RrC10087_p1, RrC542_p1, RrC3467_p1, RrC392_p7, RrC705_p2, RrC1097_p3, RrC291_p4, RrC1853_p7,
RrC16709_p1, RrC9445_p2, RrC876_p4, RrC14763_p2, RrC16302_p1, RrC12379_p1, RrC533_p3, RrC12716_p1, RrC57253_p1, RrC1481_p2, RrC5533_p1, RrC4533_p2, RrC719_p7, RrC6413_p2, RrC875_p5, RrC12462_p1, RrC6394_p1, RrC1531_p6, RrC5365_p4, RrC19395_p1, RrC14436_p1, RrC3338_p2, RrC4069_p2, RrC1718_p1, RrC1039_p3,
RrC1269_p3, RrC13663_p1, RrC392_p5, RrC17964_p1, RrC20250_p1, RrC5128_p2, RrC7704_p2, RrC28669_p1, RrC6643_p1, RrC3457_p4, RrC6336_p1, RrC33670_p1, RrC2963_p3, RrC5011_p1, RrC5721_p3, RrC3846_p1, RrC15621_p1, RrC116_p3, RrC24330_p1, RrC13983_p1, RrC2875_p2, RrC2003_p5, RrC6798_p2, RrC1282_p4, RrC2944_p4,
RrC2059_p2, RrC1092_p2, RrC15658_p1, RrC10133_p1, RrC384_p6, RrC1523_p2, RrC47807_p1, RrC2260_p3, RrC165_p9, RrC17714_p2, RrC2157_p3, RrC18858_p1, RrC525_p4, RrC18778_p1, RrC135_p7, RrC7385_p1, RrC9252_p1, RrC31125_p1, RrC4502_p1, RrC6653_p2, RrC33983_p1, RrC433_p3, RrC6073_p2, RrC19590_p1, RrC5009_p3,
RrC3693_p1, RrC307_p12, RrC3_p1, RrC4073_p1, RrC21334_p1, RrC27675_p1, RrC1269_p1, RrC129_p7, RrC1881_p4, RrC1826_p3, RrC5561_p4, RrC16425_p2, RrC22_p2, RrC1897_p3, RrC614_p9, RrC798_p6, RrC5943_p1, RrC17_p6, RrC11879_p1, RrC7404_p2, RrC370_p2, RrC310_p10, RrC9715_p1, RrC5535_p2, RrC24_p2,
RrC5863_p2, RrC3924_p1, RrC15576_p1, RrC589_p7, RrC1092_p3, RrC4969_p3, RrC808_p1, RrC15786_p1, RrC965_p4, RrC3962_p2, RrC25533_p2, RrC11541_p2, RrC3831_p3, RrC508_p6, RrC560_p3, RrC1544_p6, RrC463_p3, RrC3177_p4, RrC9050_p2, RrC1712_p5, RrC5486_p4, RrC3988_p1, RrC8258_p1, RrC17150_p1, RrC7921_p1,
RrC893_p4, RrC23610_p1, RrC1206_p3, RrC4022_p2, RrC6846_p1, RrC110_p4, RrC1476_p1, RrC33273_p1, RrC68_p1, RrC1055_p1, RrC353_p10, RrC7604_p1, RrC1147_p2, RrC2287_p1, RrC7187_p1, RrC1145_p3, RrC2254_p2, RrC5206_p1, RrC3686_p2, RrC18884_p1, RrC5957_p3, RrC999_p3, RrC1770_p5, RrC1310_p6, RrC9_p11,
RrC3960_p1, RrC1433_p2, RrC16910_p2, RrC5274_p2, RrC2800_p2, RrC8886_p2, RrC7678_p1, RrC2058_p1, RrC28266_p2, RrC3984_p1, RrC13688_p2, RrC5358_p1, RrC1153_p6, RrC8102_p1, RrC4911_p1, RrC2576_p5, RrC3341_p4, RrC23405_p1, RrC293_p2, RrC4714_p1, RrC6657_p2, RrC2063_p1, RrC2456_p3, RrC41997_p1, RrC8044_p1,
RrC9262_p2, RrC1842_p3, RrC12819_p1, RrC14_p4, RrC2914_p3, RrC3919_p2, RrC23940_p1, RrC28167_p1, RrC2946_p1, RrC2791_p4, RrC6259_p2, RrC2034_p2, RrC25768_p1, RrC10224_p1, RrC24974_p1, RrC309_p5, RrC27524_p1, RrC49544_p1, RrC9731_p1, RrC3564_p1, RrC8785_p2, RrC538_p6, RrC6579_p1, RrC55_p11, RrC296_p4,
RrC906_p1, RrC5982_p1, RrC11181_p3, RrC359_p5, RrC7364_p1, RrC9910_p1, RrC1933_p1, RrC7858_p1, RrC2459_p1, RrC3219_p1, RrC5684_p1, RrC3454_p4, RrC8749_p1, RrC21793_p1, RrC14090_p1, RrC1374_p4, RrC2240_p3, RrC6438_p2, RrC4309_p1, RrC328_p1, RrC11391_p1, RrC6634_p1, RrC2593_p3, RrC6307_p1, RrC14553_p1,
RrC29499_p1, RrC40523_p1, RrC245_p5, RrC1585_p2, RrC730_p4, RrC1635_p1, RrC10194_p2, RrC6_p5, RrC1209_p3, RrC5457_p1, RrC2364_p3, RrC21582_p1, RrC36720_p1, RrC10627_p1, RrC3144_p4, RrC14518_p1, RrC2341_p3, RrC22732_p1, RrC7631_p2, RrC2129_p3, RrC18607_p1, RrC30204_p1, RrC403_p7, RrC4178_p3, RrC31536_p1,
RrC1912_p5, RrC8663_p2, RrC9188_p1, RrC1366_p3, RrC5832_p2, RrC7765_p2, RrC14212_p2, RrC1981_p4, RrC16336_p1, RrC15748_p2, RrC16_p9, RrC28968_p1, RrC8838_p1, RrC7529_p3, RrC4936_p3, RrC23776_p1, RrC47_p10, RrC2600_p6, RrC899_p4, RrC3939_p1, RrC544_p2, RrC8819_p1, RrC7336_p1, RrC1717_p5, RrC365_p7,
RrC776_p6, RrC3035_p2, RrC34807_p1, RrC110_p3, RrC2203_p2, RrC1355_p3, RrC1757_p5, RrC10087_p2, RrC250_p3, RrC1190_p2, RrC1105_p2, RrC4820_p2, RrC6585_p3, RrC25231_p1, RrC4132_p2, RrC7512_p1, RrC4958_p5, RrC13385_p2, RrC5752_p2, RrC33_p4, RrC1082_p2, RrC5260_p4, RrC8397_p1, RrC17259_p3, RrC2298_p1,
RrC521_p1, RrC6849_p2, RrC1954_p1, RrC14588_p1, RrC1312_p6, RrC377_p7, RrC11340_p1, RrC11588_p1, RrC9172_p1, RrC4424_p2, RrC5175_p1, RrC2575_p1, RrC205_p10, RrC4063_p2, RrC6184_p1, RrC4354_p1, RrC1376_p1, RrC1053_p5, RrC13153_p1, RrC1134_p1, RrC1919_p4, RrC3516_p3, RrC1153_p2, RrC11868_p1, RrC15312_p1,
RrC126_p5, RrC18674_p1, RrC10367_p1, RrC128_p1, RrC3507_p2, RrC6617_p2, RrC3550_p1, RrC5633_p2, RrC1657_p3, RrC14503_p1, RrC15_p10, RrC3847_p3, RrC16393_p1, RrC7028_p2, RrC4306_p1, RrC5424_p3, RrC2612_p4, RrC9294_p1, RrC9508_p2, RrC4604_p2, RrC5413_p1, RrC14717_p1, RrC6861_p4, RrC6369_p2, RrC9037_p1,
RrC4270_p6, RrC21372_p1, RrC876_p3, RrC4409_p2, RrC2566_p3, RrC18766_p1, RrC11835_p1, RrC469_p4, RrC14962_p1, RrC4661_p1, RrC3809_p4, RrC2697_p3, RrC7274_p1, RrC1981_p5, RrC655_p6, RrC11718_p2, RrC7735_p2, RrC8991_p1, RrC10393_p2, RrC670_p7, RrC4318_p2, RrC2471_p5, RrC2244_p2, RrC476_p1, RrC673_p4,
RrC1328_p1, RrC21540_p2, RrC240_p3, RrC2990_p3, RrC18003_p1, RrC57_p1, RrC3253_p3, RrC825_p5, RrC17165_p1, RrC1042_p2, RrC87_p16, RrC501_p5, RrC15589_p2, RrC1337_p1, RrC7503_p2, RrC2501_p6, RrC231_p7, RrC8634_p1, RrC1691_p5, RrC8989_p1, RrC9085_p2, RrC6225_p2, RrC14961_p1, RrC13331_p1, RrC21588_p1,
RrC943_p5, RrC121_p4, RrC9696_p1, RrC456_p8, RrC1844_p2, RrC1851_p2, RrC1822_p6, RrC12439_p1, RrC949_p6, RrC4613_p1, RrC520_p1, RrC3066_p4, RrC4574_p4, RrC283_p7, RrC13758_p1, RrC6740_p2, RrC18327_p1, RrC1156_p6, RrC5130_p1, RrC3899_p3, RrC9235_p1, RrC1661_p3, RrC451_p4, RrC26286_p1, RrC685_p6,
RrC8785_p1, RrC798_p2, RrC17365_p2, RrC4137_p1, RrC16801_p1, RrC25730_p1, RrC2426_p1, RrC15700_p1, RrC12857_p1, RrC682_p2, RrC717_p3, RrC7476_p1, RrC1987_p5, RrC4834_p2, RrC6135_p1, RrC5528_p1, RrC6263_p1, RrC2591_p1, RrC9082_p1, RrC2264_p2, RrC5408_p2, RrC26376_p1, RrC272_p7, RrC21220_p1, RrC26_p7,
RrC4249_p1, RrC5168_p2, RrC4279_p2, RrC10445_p1, RrC737_p3, RrC17746_p1, RrC13554_p2, RrC909_p3, RrC24059_p1, RrC823_p11, RrC7861_p1, RrC1042_p4, RrC2793_p2, RrC124_p11, RrC1984_p3, RrC10185_p1, RrC34107_p1, RrC10257_p2, RrC4650_p1, RrC4199_p2, RrC2473_p3, RrC810_p2, RrC281_p6, RrC299_p4, RrC179_p4,
RrC2021_p4, RrC23855_p1, RrC5839_p3, RrC15064_p1, RrC22846_p1, RrC128_p10, RrC5067_p2, RrC25116_p1, RrC1468_p1, RrC1369_p2, RrC1290_p5, RrC25633_p1, RrC1050_p3, RrC29161_p1, RrC9015_p2, RrC1739_p2, RrC18126_p1, RrC5704_p1, RrC4893_p1, RrC492_p1, RrC4325_p2, RrC15734_p1, RrC7884_p1, RrC777_p7, RrC10016_p1,
RrC191_p3, RrC1018_p4, RrC2277_p1, RrC1719_p3, RrC8057_p2, RrC1397_p4, RrC11149_p1, RrC645_p1, RrC4070_p3, RrC2213_p2, RrC17593_p1, RrC1544_p5, RrC377_p1, RrC499_p4, RrC7261_p4, RrC34956_p1, RrC2461_p3, RrC10062_p1, RrC4497_p2, RrC19662_p1, RrC14269_p1, RrC7159_p3, RrC1472_p1, RrC583_p3, RrC2307_p1,
RrC430_p4, RrC2694_p2, RrC2869_p1, RrC21561_p2, RrC5810_p1, RrC19229_p1, RrC492_p4, RrC9986_p3, RrC2090_p5, RrC4332_p3, RrC2537_p4, RrC9086_p2, RrC365_p2, RrC1478_p1, RrC13074_p1, RrC12542_p1, RrC5028_p1, RrC3273_p3, RrC15927_p1, RrC3093_p2, RrC320_p4, RrC7030_p2, RrC4072_p2, RrC447_p3, RrC8564_p3,
RrC6870_p2, RrC19991_p1, RrC14458_p1, RrC18759_p2, RrC23994_p1, RrC1947_p3, RrC1388_p1, RrC1402_p4, RrC40181_p1, RrC862_p7, RrC13118_p1, RrC42_p8, RrC71_p1, RrC4210_p1, RrC6355_p1, RrC340_p10, RrC6699_p2, RrC22568_p1, RrC4956_p1, RrC7672_p2, RrC272_p2, RrC2381_p2, RrC580_p2, RrC17519_p2, RrC740_p4,
RrC3913_p1, RrC18986_p1, RrC2762_p2, RrC9719_p1, RrC2904_p1, RrC4742_p3, RrC1620_p3, RrC2432_p3, RrC6257_p3, RrC4346_p3, RrC3072_p1, RrC4516_p1, RrC1073_p1, RrC10678_p1, RrC32_p14, RrC7303_p4, RrC4333_p1, RrC10454_p1, RrC38436_p1, RrC26050_p1, RrC5868_p1, RrC14703_p1, RrC5376_p3, RrC698_p2, RrC1784_p2,
RrC2482_p4, RrC8095_p2, RrC3832_p2, RrC7463_p5, RrC2512_p1, RrC3834_p1, RrC1282_p6, RrC24033_p1, RrC116_p4, RrC774_p4, RrC1815_p5, RrC11219_p1, RrC12106_p2, RrC21563_p1, RrC7921_p5, RrC2480_p3, RrC101_p7, RrC367_p2, RrC6560_p1, RrC34322_p1, RrC9060_p2, RrC15097_p2, RrC792_p7, RrC14140_p1, RrC12761_p3,
RrC4837_p1, RrC9249_p3, RrC3474_p1, RrC922_p1, RrC11638_p1, RrC3541_p1, RrC51575_p1, RrC522_p2, RrC6734_p2, RrC979_p2, RrC9847_p5, RrC29548_p1, RrC653_p6, RrC5664_p1, RrC919_p2, RrC14519_p1, RrC14514_p1, RrC244_p4, RrC2589_p2, RrC3603_p2, RrC1733_p3, RrC12418_p1, RrC10260_p1, RrC34066_p1, RrC764_p7,
RrC7_p11, RrC1879_p3, RrC5374_p1, RrC5521_p1, RrC5382_p2, RrC610_p2, RrC18137_p1, RrC62_p6, RrC2636_p5, RrC143_p4, RrC9_p7, RrC2083_p2, RrC3696_p2, RrC233_p11, RrC6071_p2, RrC23107_p1, RrC6840_p1, RrC2874_p1, RrC2803_p1, RrC27_p2, RrC11580_p2, RrC4332_p1, RrC14844_p1, RrC5925_p1, RrC7183_p3,
RrC390_p5, RrC5199_p1, RrC845_p1, RrC344_p8, RrC3238_p4, RrC721_p2, RrC13165_p2, RrC12540_p2, RrC3499_p2, RrC2227_p1, RrC4958_p1, RrC6708_p1, RrC2962_p1, RrC31273_p1, RrC792_p8, RrC8545_p2, RrC12555_p1, RrC19606_p1, RrC11885_p2, RrC37_p8, RrC11935_p2, RrC7187_p2, RrC2307_p2, RrC595_p7, RrC14262_p2,
RrC398_p2, RrC186_p5, RrC24368_p1, RrC354_p3, RrC13325_p2, RrC14992_p1, RrC11232_p1, RrC40016_p1, RrC1326_p2, RrC790_p5, RrC1128_p4, RrC37525_p1, RrC600_p6, RrC1498_p1, RrC22060_p2, RrC4349_p1, RrC18690_p2, RrC8140_p1, RrC2793_p1, RrC1635_p7, RrC3105_p3, RrC1165_p1, RrC25963_p1, RrC990_p1, RrC8105_p1,
RrC9122_p1, RrC310_p9, RrC4723_p2, RrC596_p3, RrC2939_p2, RrC259_p4, RrC13825_p2, RrC7818_p3, RrC1979_p3, RrC1735_p1, RrC29242_p1, RrC275_p1, RrC14104_p2, RrC1778_p3, RrC397_p6, RrC488_p3, RrC10408_p1, RrC4090_p3, RrC367_p1, RrC18984_p2, RrC530_p8, RrC2017_p1, RrC4840_p2, RrC3162_p1, RrC33_p9,
RrC27015_p2, RrC23203_p1, RrC4631_p1, RrC5892_p4, RrC19125_p1, RrC405_p3, RrC2294_p1, RrC5740_p2, RrC2117_p3, RrC4999_p2, RrC621_p2, RrC4970_p2, RrC6468_p1, RrC7309_p2, RrC31865_p1, RrC13547_p1, RrC84_p8, RrC29602_p1, RrC22908_p1, RrC11944_p2, RrC45385_p1, RrC46_p4, RrC21317_p1, RrC172_p3, RrC7525_p2,
RrC10127_p4, RrC6068_p1, RrC1234_p4, RrC1150_p2, RrC6094_p3, RrC36735_p1, RrC767_p4, RrC13928_p1, RrC10606_p2, RrC10521_p3, RrC2024_p1, RrC1836_p6, RrC15693_p1, RrC1181_p4, RrC6284_p3, RrC4295_p1, RrC2335_p3, RrC1449_p1, RrC1543_p3, RrC5857_p1, RrC377_p9, RrC418_p4, RrC16464_p1, RrC1865_p4, RrC948_p2,
RrC17967_p1, RrC4766_p4, RrC6041_p2, RrC725_p3, RrC246_p2, RrC4994_p2, RrC2695_p2, RrC9847_p1, RrC3439_p1, RrC2093_p4, RrC173_p12, RrC277_p4, RrC321_p4, RrC18516_p1, RrC15720_p1, RrC9568_p1, RrC15175_p1, RrC15407_p1, RrC9249_p2, RrC7235_p2, RrC80_p14, RrC306_p7, RrC9598_p1, RrC9602_p1, RrC579_p2,
RrC6416_p1, RrC225_p3, RrC803_p4, RrC23_p14, RrC59_p1, RrC9379_p1, RrC921_p4, RrC2124_p3, RrC393_p3, RrC20528_p1, RrC1526_p3, RrC6099_p1, RrC1937_p3, RrC799_p7, RrC2640_p2, RrC864_p4, RrC1321_p3, RrC5323_p3, RrC417_p4, RrC2344_p4, RrC33157_p1, RrC3312_p1, RrC53_p7, RrC3217_p1, RrC9477_p1,
RrC806_p1, RrC5865_p1, RrC6220_p1, RrC198_p6, RrC654_p1, RrC9769_p1, RrC14948_p1, RrC809_p5, RrC14216_p1, RrC3336_p1, RrC18921_p1, RrC16091_p2, RrC26352_p1, RrC8488_p1, RrC2390_p4, RrC155_p3, RrC645_p3, RrC10101_p1, RrC938_p6, RrC2779_p1, RrC1172_p2, RrC172_p10, RrC337_p3, RrC108_p6, RrC44985_p1,
RrC8850_p2, RrC4992_p1, RrC215_p1, RrC3153_p6, RrC1128_p6, RrC17216_p2, RrC5320_p1, RrC15_p15, RrC5511_p2, RrC986_p1, RrC2951_p2, RrC901_p8, RrC971_p1, RrC8500_p2, RrC11971_p2, RrC8345_p2, RrC7730_p2, RrC9509_p2, RrC27941_p1, RrC6439_p2, RrC23381_p1, RrC66_p5, RrC10506_p1, RrC2086_p3, RrC10059_p3,
RrC4995_p1, RrC20339_p1, RrC623_p5, RrC2650_p5, RrC6014_p2, RrC21894_p1, RrC999_p2, RrC866_p2, RrC2199_p1, RrC100_p4, RrC1020_p6, RrC5674_p1, RrC1297_p4, RrC5234_p1, RrC12390_p1, RrC23925_p1, RrC2521_p2, RrC2269_p5, RrC3755_p2, RrC8806_p3, RrC5990_p1, RrC892_p1, RrC4717_p2, RrC1417_p4, RrC25625_p1,
RrC17083_p1, RrC19687_p1, RrC8320_p3, RrC3206_p2, RrC1103_p2, RrC272_p1, RrC7787_p1, RrC8603_p2, RrC2002_p4, RrC1384_p4, RrC4299_p1, RrC1389_p3, RrC17525_p1, RrC418_p6, RrC9014_p1, RrC192_p10, RrC1313_p4, RrC5695_p1, RrC858_p4, RrC1448_p1, RrC10689_p1, RrC3942_p2, RrC139_p4, RrC396_p5, RrC954_p4,
RrC10079_p5, RrC9124_p2, RrC23820_p1, RrC15621_p2, RrC772_p3, RrC2011_p5, RrC1467_p5, RrC3395_p1, RrC32744_p1, RrC164_p5, RrC18312_p1, RrC1346_p3, RrC584_p10, RrC8923_p2, RrC5979_p3, RrC19994_p1, RrC3876_p1, RrC1513_p4, RrC35913_p1, RrC218_p9, RrC617_p8, RrC10626_p1, RrC2859_p2, RrC12661_p1, RrC15971_p1,
RrC8994_p1, RrC4218_p2, RrC209_p5, RrC1044_p2, RrC3347_p1, RrC606_p4, RrC11530_p2, RrC6230_p1, RrC10739_p1, RrC2717_p1, RrC6110_p2, RrC28068_p1, RrC4554_p2, RrC5286_p2, RrC15646_p1, RrC9824_p1, RrC9716_p1, RrC1774_p3, RrC1257_p6, RrC30427_p1, RrC16451_p1, RrC2824_p2, RrC2440_p2, RrC1662_p3, RrC8888_p1,
RrC79_p8, RrC18742_p1, RrC18497_p1, RrC1033_p1, RrC5484_p1, RrC3601_p6, RrC13010_p1, RrC41145_p1, RrC9528_p1, RrC357_p2, RrC472_p4, RrC684_p4, RrC6840_p2, RrC14441_p1, RrC4222_p3, RrC62919_p1, RrC1_p2, RrC70_p4, RrC14827_p1, RrC1575_p4, RrC15145_p1, RrC497_p4, RrC5416_p4, RrC4470_p7, RrC12321_p1,
RrC9089_p2, RrC1362_p3, RrC13382_p1, RrC9649_p2, RrC28545_p1, RrC9114_p2, RrC4480_p3, RrC292_p12, RrC538_p2, RrC26883_p1, RrC3733_p2, RrC129_p3, RrC6965_p2, RrC15134_p2, RrC6186_p2, RrC4322_p2, RrC24707_p1, RrC26_p3, RrC67_p7, RrC1172_p5, RrC3956_p3, RrC106_p10, RrC594_p1, RrC32318_p1, RrC117_p3,
RrC11005_p1, RrC6463_p3, RrC6322_p2, RrC21502_p1, RrC8464_p1, RrC9038_p1, RrC30097_p1, RrC2823_p4, RrC10585_p3, RrC1377_p6, RrC3181_p2, RrC29360_p1, RrC170_p2, RrC8867_p1, RrC200_p7, RrC102_p5, RrC22289_p2, RrC7531_p2, RrC11169_p1, RrC2860_p1, RrC8031_p2, RrC36998_p1, RrC1390_p4, RrC668_p1, RrC2506_p6,
RrC1049_p3, RrC21704_p1, RrC9621_p1, RrC2561_p1, RrC4986_p3, RrC1485_p2, RrC30885_p1, RrC489_p1, RrC1849_p4, RrC1836_p1, RrC1887_p4, RrC137_p1, RrC151_p13, RrC5341_p1, RrC29633_p1, RrC7681_p1, RrC173_p11, RrC375_p4, RrC6123_p1, RrC2090_p4, RrC13109_p1, RrC3198_p2, RrC2412_p4, RrC2574_p1, RrC405_p1,
RrC14317_p1, RrC2482_p3, RrC8226_p1, RrC1360_p2, RrC31130_p1, RrC1433_p1, RrC24_p8, RrC40156_p1, RrC19_p2, RrC5854_p5, RrC1813_p1, RrC13658_p1, RrC21592_p1, RrC5492_p1, RrC4498_p1, RrC34307_p1, RrC3335_p2, RrC4506_p1, RrC2685_p1, RrC4097_p1, RrC28046_p1, RrC1117_p8, RrC353_p6, RrC183_p7, RrC2567_p3
